Methylglyoxal degradation in Cyanobacterium stanieri PCC 7202

Class: Secondary metabolite metabolism. Proteins placed by automatic annotation (unreviewed entries).

Sub-pathway: (R)-lactate from methylglyoxal
Step 2 of 2: hydroxyacylglutathione hydrolase (EC 3.1.2.6). Genes: gloB (Cyast_0069, K9YIX4)
  an S-(2-hydroxyacyl)glutathione + H2O = a 2-hydroxy carboxylate + glutathione + H(+) [RHEA:21864]
